Organism: Halomonas beimenensis. Proteins placed by automatic annotation (unreviewed entries).

Sub-pathway: 5-phospho-alpha-D-ribose 1-diphosphate from D-ribose 5-phosphate (route I)
Step 1 of 1: ribose-phosphate diphosphokinase (EC 2.7.6.1). Genes: prs (BEI_1094, A0A291P5D2)
  D-ribose 5-phosphate + ATP = 5-phospho-alpha-D-ribose 1-diphosphate + AMP + H(+) [RHEA:15609]

Sub-pathway: 5-phospho-alpha-D-ribose 1-diphosphate from D-ribose 5-phosphate (route II)
Step 3 of 3: ribose 1,5-bisphosphate phosphokinase (EC 2.7.4.23). Genes: phnN (BEI_3376, A0A291PBS9)
  alpha-D-ribose 1,5-bisphosphate + ATP = 5-phospho-alpha-D-ribose 1-diphosphate + ADP [RHEA:20109]

Not placed at a step:
Member: phosphopentomutase (EC 5.4.2.7). Genes: deoB (BEI_2612, A0A291P9Q6)
  2-deoxy-alpha-D-ribose 1-phosphate = 2-deoxy-D-ribose 5-phosphate [RHEA:27658]
  alpha-D-ribose 1-phosphate = D-ribose 5-phosphate [RHEA:18793]

Pathway: 5-phospho-alpha-D-ribose 1-diphosphate biosynthesis (metabolic intermediate biosynthesis) in Halomonas beimenensis.
